EMBL GEMs Dethiosulfatarculus sandiegensis SPR: Inorganic Ion Transport and Metabolism
Organism: Dethiosulfatarculus sandiegensis SPR
26 reactions and 17 genes.
The model file names no subsystems; reactions are grouped by the subsystem or pathway that their identifiers have in BiGG, VMH, KEGG or MetaCyc, so a group may be only a fragment of its pathway.

1. Calcium / sodium antiporter (1:1) (CAt6pp)
   Calcium [cytosol] + Sodium [periplasm] <-> Sodium [cytosol] + Calcium [periplasm]
   Genes: WP_044346430.1

2. Cadmium (+2) transport in via permease (no H+) (CD2tpp)
   Cadmium [periplasm] -> Cadmium [cytosol]
   Genes: WP_082464266.1

3. Chloride transport out via proton antiport (2:1) (periplasm) (CLt3_2pp)
   H+ [cytosol] + 2 Chloride [periplasm] -> 2 Chloride [cytosol] + H+ [periplasm]
   Genes: WP_044351390.1

4. Cobalt II transport via ABC system periplasm I (Cobalt2abcppI)
   ATP [cytosol] + H2O [cytosol] + Co2+ [periplasm] -> ADP [cytosol] + Co2+ [cytosol] + H+ [cytosol] + Phosphate [cytosol]
   Genes: WP_044348817.1 and WP_044349087.1 and WP_052515095.1

5. Cobalt transport in via permease (no H+) (COBALT2tpp)
   Co2+ [periplasm] -> Co2+ [cytosol]
   Genes: WP_082464266.1

6. Cuprous Oxidase (Cu+1) (CU1Opp), EC 1.16.3
   4 Cu+ + 4 H+ + O2 -> 4 Cu2+ + 2 H2O  (periplasm)
   Genes: WP_044346575.1

7. Copper transport in via permease (no H+) (CU2tpp)
   Cu2+ [periplasm] -> Cu2+ [cytosol]
   Genes: WP_082464266.1

8. Iron (II) transport via ABC system (periplasm) (FE2abcpp)
   ATP [cytosol] + H2O [cytosol] + Fe2+ [periplasm] -> ADP [cytosol] + Fe2+ [cytosol] + H+ [cytosol] + Phosphate [cytosol]
   Genes: WP_044350615.1 or WP_044351943.1

9. Iron (+2) transport in via permease (no H+) (FE2tpp)
   Fe2+ [periplasm] -> Fe2+ [cytosol]
   Genes: WP_082464266.1

10. Fe-enterobactin transport via ABC system (periplasm) (FEENTERabcpp), EC 3.6.3.34
   ATP [cytosol] + H2O [cytosol] + Fe-enterobactin [periplasm] -> ADP [cytosol] + Fe-enterobactin [cytosol] + H+ [cytosol] + Phosphate [cytosol]

11. Fe-enterobactin reduction (Fe(III)-unloading) (FEENTERR2)
   2 Fe-enterobactin + Reduced FMN -> 2 Enterochelin + 2 Fe2+ + FMN + 2 H+  (cytosol)

12. Enterochelin transport (secretion periplasm) (FEENTERtex)
   Enterochelin [periplasm] + H+ [periplasm] -> H+ [cytosol] + Enterochelin [extracellular space]

13. Ferroxidase (FEROpp), EC 1.16.3.1
   4 Fe2+ + 4 H+ + O2 -> 4 Fe3+ + 2 H2O  (periplasm)
   Genes: WP_044346575.1

14. Potassium transport in via proton symport (periplasm) (Kt2pp)
   H+ [periplasm] + Potassium [periplasm] -> H+ [cytosol] + Potassium [cytosol]
   Genes: WP_044351865.1 or WP_044352727.1 or (WP_044352726.1 and WP_044352727.1)

15. Magnesium (Mg+2) ABC transporter (ubtake, periplasm) (MG2uabcpp), EC 3.6.3.2
   ATP [cytosol] + H2O [cytosol] + Magnesium [periplasm] -> ADP [cytosol] + H+ [cytosol] + Magnesium [cytosol] + Phosphate [cytosol]
   Genes: WP_044346438.1 or WP_044347556.1

16. Manganese transport in via permease (no H+) (MN2tpp)
   Mn2+ [periplasm] -> Mn2+ [cytosol]
   Genes: WP_082464266.1

17. Molybdate transport via ABC system (periplasm) (MOBDabcpp), EC 3.6.3.29
   ATP [cytosol] + H2O [cytosol] + Molybdate [periplasm] -> ADP [cytosol] + H+ [cytosol] + Molybdate [cytosol] + Phosphate [cytosol]

18. Ammonia reversible transport (periplasm) (NH4tpp)
   Ammonium [periplasm] <-> Ammonium [cytosol]
   Genes: none (spontaneous)

19. Nickel transport via ABC system (uptake, periplasm) (NI2uabcpp), EC 3.6.3.24
   ATP [cytosol] + H2O [cytosol] + Nickel [periplasm] -> ADP [cytosol] + H+ [cytosol] + Nickel [cytosol] + Phosphate [cytosol]
   Genes: WP_044348817.1 and WP_044349087.1 and WP_052515095.1

20. O2 transport via diffusion (periplasm) (O2tpp)
   O2 [periplasm] <-> O2 [cytosol]
   Genes: none (spontaneous)

21. Salmochelin S4 Fe III transport via ABC system periplasm (SALCHS4FEabcpp)
   ATP [cytosol] + H2O [cytosol] + Salmochelin-S4-Fe-III [periplasm] -> ADP [cytosol] + H+ [cytosol] + Phosphate [cytosol] + Salmochelin-S4-Fe-III [cytosol]

22. Salmochelin S4 Fe III reduction Fe III unloading (SALCHS4FER2)
   Reduced FMN + 2 Salmochelin-S4-Fe-III -> 2 Fe2+ + FMN + 2 H+ + 2 Salmochelin-S4  (cytosol)

23. Salmochelin S4 transport secretion periplasm (SALCHS4tex)
   H+ [periplasm] + Salmochelin-S4 [periplasm] -> H+ [cytosol] + Salmochelin-S4 [extracellular space]

24. Sulfate transport in via proton symport (periplasm to cytoplasm) (SO4t2pp)
   H+ [periplasm] + Sulfate [periplasm] -> H+ [cytosol] + Sulfate [cytosol]

25. Zinc transport in via permease (no H+) (ZN2tpp)
   Zinc [periplasm] -> Zinc [cytosol]
   Genes: WP_082464266.1

26. Zinc (Zn+2) transport via ABC system (periplasm) (ZNabcpp), EC 3.6.3.5
   ATP [cytosol] + H2O [cytosol] + Zinc [periplasm] -> ADP [cytosol] + H+ [cytosol] + Phosphate [cytosol] + Zinc [cytosol]
   Genes: WP_044352007.1 and WP_044352189.1 and WP_082464561.1